Organism: Homo sapiens
Modification: phosphorylation
Evidence: text mining, prediction, high-throughput screens or automatic expansion of pathway diagrams; not curated as such by hand; the effect may be indirect

Proteins and sites reported downstream:
- FGR: Tyr34 [PhosphoNetworks]; Tyr412 [PhosphoNetworks]
- SRC: Tyr530 [REACH, Sparser; PMID 26453921, 27600824]

Upstream protein: MATK
Protein name: Megakaryocyte-associated tyrosine-protein kinase